Organism: Halopseudomonas yangmingensis. Proteins placed by automatic annotation (unreviewed entries).

Sub-pathway: L-ectoine from L-aspartate 4-semialdehyde
Step 1 of 3: diaminobutyrate--2-oxoglutarate transaminase (EC 2.6.1.76). Genes: SAMN05216217_11821 (A0A1I4U6W7)
  L-2,4-diaminobutanoate + 2-oxoglutarate = L-aspartate 4-semialdehyde + L-glutamate [RHEA:11160]
Step 2 of 3: diaminobutyrate acetyltransferase (EC 2.3.1.178). Genes: ectA (SAMN05216217_11822, A0A1I4U6C0)
  L-2,4-diaminobutanoate + acetyl-CoA = (2S)-4-acetamido-2-aminobutanoate + CoA + H(+) [RHEA:16901]
Step 3 of 3: ectoine synthase (EC 4.2.1.108). Genes: ectC (SAMN05216217_11820, A0A1I4U6K9)
  (2S)-4-acetamido-2-aminobutanoate = L-ectoine + H2O [RHEA:17281]

Pathway: ectoine biosynthesis (amine and polyamine biosynthesis) in Halopseudomonas yangmingensis.
